Pathway: Vancomycin resistance - Eubacterium eligens
KEGG pathway eel01502
Organism: Eubacterium eligens (Prokaryotes > Bacteria > Clostridia > Lachnospira)
Projected from a reference pathway through KEGG orthologs, so not all of it need apply to this organism.
Class: Human Diseases > Drug resistance: antimicrobial

Interactions and regulation (reference wiring, genes placed by orthology):
- Key: -> activation, -| inhibition, => induced expression, =| repressed expression, --- binding, -+- dissociation, ..> indirect effect, -/- lost interaction, ... state change.
- Vancomycin is linked to EUBELI_01176 [vanSB] (relation type not given)
- EUBELI_01176 [vanSB] -> EUBELI_01503 [vanRC] (phosphorylation)
- EUBELI_01503 [vanRC] => EUBELI_20581 [vanY]

Genes:
- EUBELI_01176: Hypothetical protein [K18345; EC 2.7.13.3]
- EUBELI_01503: two-component system, OmpR family, phosphate regulon response regulator OmpR [K18349]
- EUBELI_00604: D-alanine-D-alanine ligase [K01921; EC 6.3.2.4]
- EUBELI_20375: alanine racemase [K01775; EC 5.1.1.1]
- EUBELI_00606: UDP-N-acetylmuramoylalanyl-D-glutamyl-2,6-diaminopimelate--D-alanyl-D-alanine ligase [K01929; EC 6.3.2.10]
- EUBELI_02046: phospho-N-acetylmuramoyl-pentapeptide-transferase [K01000; EC 2.7.8.13]
- EUBELI_00052: Hypothetical protein [K02563; EC 2.4.1.227]
- EUBELI_20581: D-alanyl-D-alanine carboxypeptidase [K07260; EC 3.4.17.14]
